Osmoregulated periplasmic glucan (OPG) biosynthesis in Methylocapsa palsarum

Class: Glycan metabolism. Proteins placed by automatic annotation (unreviewed entries).

Other members. Genes: SAMN05444581_101271 (A0A1I3W470), SAMN05444581_109123 (A0A1I4A732), SAMN05444581_11661 (A0A1I4BSG3)
